L-histidine biosynthesis in Jiangella ureilytica

Class: Amino-acid biosynthesis. Proteins placed by automatic annotation (unreviewed entries).

Sub-pathway: L-histidine from 5-phospho-alpha-D-ribose 1-diphosphate
Step 1 of 9: ATP phosphoribosyltransferase (EC 2.4.2.17). Genes: hisG (E1212_20785, A0A4R4RGX5)
  1-(5-phospho-beta-D-ribosyl)-ATP + diphosphate = 5-phospho-alpha-D-ribose 1-diphosphate + ATP [RHEA:18473]
Step 2 of 9: phosphoribosyl-ATP diphosphatase (EC 3.6.1.31). Genes: hisE (E1212_20790, A0A4V2XWA9)
  1-(5-phospho-beta-D-ribosyl)-ATP + H2O = 1-(5-phospho-beta-D-ribosyl)-5'-AMP + diphosphate + H(+) [RHEA:22828]
Step 3 of 9: phosphoribosyl-AMP cyclohydrolase (EC 3.5.4.19); phosphoribosyl-ATP diphosphatase (EC 3.6.1.31). Genes: hisI (E1212_16085, A0A4R4RL34)
  1-(5-phospho-beta-D-ribosyl)-5'-AMP + H2O = 1-(5-phospho-beta-D-ribosyl)-5-[(5-phospho-beta-D-ribosylamino)methylideneamino]imidazole-4-carboxamide [RHEA:20049]
  1-(5-phospho-beta-D-ribosyl)-ATP + H2O = 1-(5-phospho-beta-D-ribosyl)-5'-AMP + diphosphate + H(+) [RHEA:22828]
Step 4 of 9: 1-(5-phosphoribosyl)-5-[(5-phosphoribosylamino)methylideneamino]imidazole-4-carboxamide isomerase (EC 5.3.1.16). Genes: priA (E1212_16120, A0A4R4RN44)
  1-(5-phospho-beta-D-ribosyl)-5-[(5-phospho-beta-D-ribosylamino)methylideneamino]imidazole-4-carboxamide = 5-[(5-phospho-1-deoxy-D-ribulos-1-ylimino)methylamino]-1-(5-phospho-beta-D-ribosyl)imidazole-4-carboxamide [RHEA:15469]
Step 5 of 9: imidazole glycerol-phosphate synthase (EC 4.3.2.10). Genes: hisF (E1212_16115, A0A4R4RKE1)
  5-[(5-phospho-1-deoxy-D-ribulos-1-ylimino)methylamino]-1-(5-phospho-beta-D-ribosyl)imidazole-4-carboxamide + L-glutamine = D-erythro-1-(imidazol-4-yl)glycerol 3-phosphate + 5-amino-1-(5-phospho-beta-D-ribosyl)imidazole-4-carboxamide + L-glutamate + H(+) [RHEA:24793]
Step 5 of 9: imidazole glycerol-phosphate synthase (EC 4.3.2.10); glutaminase (EC 3.5.1.2). Genes: hisH (E1212_16130, A0A4V2XWP4)
  5-[(5-phospho-1-deoxy-D-ribulos-1-ylimino)methylamino]-1-(5-phospho-beta-D-ribosyl)imidazole-4-carboxamide + L-glutamine = D-erythro-1-(imidazol-4-yl)glycerol 3-phosphate + 5-amino-1-(5-phospho-beta-D-ribosyl)imidazole-4-carboxamide + L-glutamate + H(+) [RHEA:24793]
  L-glutamine + H2O = L-glutamate + NH4(+) [RHEA:15889]
Step 6 of 9: imidazoleglycerol-phosphate dehydratase (EC 4.2.1.19). Genes: hisB (E1212_16140, A0A4V6PB31)
  D-erythro-1-(imidazol-4-yl)glycerol 3-phosphate = 3-(imidazol-4-yl)-2-oxopropyl phosphate + H2O [RHEA:11040]
Step 7 of 9: histidinol-phosphate transaminase (EC 2.6.1.9). Genes: hisC (E1212_16145, A0A4R4RL43)
  L-histidinol phosphate + 2-oxoglutarate = 3-(imidazol-4-yl)-2-oxopropyl phosphate + L-glutamate [RHEA:23744]
Step 8 of 9: histidinol-phosphatase (EC 3.1.3.15). Genes: hisN (E1212_24575, A0A4R4RDM5)
  L-histidinol phosphate + H2O = L-histidinol + phosphate [RHEA:14465]
Step 9 of 9: histidinol dehydrogenase (EC 1.1.1.23). Genes: hisD (E1212_16150, A0A4R4RKK6)
  L-histidinol + 2 NAD(+) + H2O = L-histidine + 2 NADH + 3 H(+) [RHEA:20641]

Not placed at a step:
Other members. Genes: hisD (E1212_21090, A0A4R4RI31)
